Organism: Grimontia marina. Proteins placed by automatic annotation (unreviewed entries).

Sub-pathway: glycine from L-serine
Step 1 of 1: glycine hydroxymethyltransferase (EC 2.1.2.1). Genes: glyA_1 (GMA8713_01905, A0A128F4A6)
  (6R)-5,10-methylene-5,6,7,8-tetrahydrofolate + glycine + H2O = (6S)-5,6,7,8-tetrahydrofolate + L-serine [RHEA:15481]

Pathway: glycine biosynthesis (amino-acid biosynthesis) in Grimontia marina.
